EMBL GEMs Herpetosiphon geysericola DSM 7119: Glycine, serine and threonine metabolism
Organism: Herpetosiphon geysericola DSM 7119
3 reactions and 4 genes.
The model file names no subsystems; reactions are grouped by the subsystem or pathway that their identifiers have in BiGG, VMH, KEGG or MetaCyc, so a group may be only a fragment of its pathway.

1. Betaine-aldehyde dehydrogenase (BETALDHx), EC 1.2.1.8
   Betaine aldehyde + H2O + NAD+ -> Glycine betaine + 2 H+ + NADH  (cytosol)
   Genes: WP_054535878.1

2. L-cysteine (CYS), EC 4.2.1.22
   Hydrogen sulfide + L-Serine -> L-Cysteine + H2O  (cytosol)
   Genes: WP_083470005.1

3. Glycine-cleavage complex (GCCa), EC 1.4.4.2
   Glycine + H+ + Lipoylprotein -> CO2 + S Aminomethyldihydrolipoylprotein  (cytosol)
   Genes: WP_054534201.1 and WP_054534202.1